Organism: Brassica rapa
Source: MapMan bin assignment (PLAZA 5.0)

Genes assigned to this bin (1):
- BraA07t27971Z

MapMan bin: Redox homeostasis > tocopherol biosynthesis > homogentisate phytyltransferase (VTE2/HPT)
Identifier: 10.6.3
Parent bin: Redox homeostasis > tocopherol biosynthesis
